Aminoacyl-tRNA biosynthesis - Lactobacillus iners
KEGG pathway lid00970
Organism: Lactobacillus iners (Prokaryotes > Bacteria > Bacilli > Lactobacillus)
Projected from a reference pathway through KEGG orthologs, so not all of it need apply to this organism.
Class: Genetic Information Processing > Translation

Reactions:
- L-Asparagine => L-Asparaginyl-tRNA(Asn). ATP + L-Asparagine + tRNA(Asn) <=> AMP + Diphosphate + L-Asparaginyl-tRNA(Asn) (R03648, EC 6.1.1.22). Catalysed by asparaginyl-tRNA synthetase: asnS (GYK47_01985).
- L-Asparaginyl-tRNA(Asn) => L-Aspartyl-tRNA(Asn). L-Asparaginyl-tRNA(Asn) + L-Glutamate + Orthophosphate + ADP <=> L-Aspartyl-tRNA(Asn) + L-Glutamine + ATP + H2O (R04212, EC 6.3.5.6). Catalysed by aspartyl-tRNA(Asn)/glutamyl-tRNA(Gln) amidotransferase subunit A: gatA (GYK47_00500); aspartyl-tRNA(Asn)/glutamyl-tRNA(Gln) amidotransferase subunit C: gatC (GYK47_00495).
- L-Cysteine => L-Cysteinyl-tRNA(Cys). ATP + L-Cysteine + tRNA(Cys) <=> AMP + Diphosphate + L-Cysteinyl-tRNA(Cys) (R03650, EC 6.1.1.16). Catalysed by cysteinyl-tRNA synthetase: GYK47_06235.
- L-Glutamate => L-Glutamyl-tRNA(Gln). ATP + L-Glutamate + tRNA(Gln) <=> AMP + Diphosphate + L-Glutamyl-tRNA(Gln) (R03651, EC 6.1.1.24). Catalysed by nondiscriminating glutamyl-tRNA synthetase: GYK47_06230.
- Glutaminyl-tRNA => L-Glutamyl-tRNA(Gln). Glutaminyl-tRNA + L-Glutamate + Orthophosphate + ADP <=> L-Glutamyl-tRNA(Gln) + L-Glutamine + ATP + H2O (R03905, EC 6.3.5.7). Catalysed by aspartyl-tRNA(Asn)/glutamyl-tRNA(Gln) amidotransferase subunit A: gatA; aspartyl-tRNA(Asn)/glutamyl-tRNA(Gln) amidotransferase subunit C: gatC.
- Glycine => Glycyl-tRNA(Gly). ATP + Glycine + tRNA(Gly) <=> AMP + Diphosphate + Glycyl-tRNA(Gly) (R03654, EC 6.1.1.14). Catalysed by glycyl-tRNA synthetase alpha chain: glyQ (GYK47_01800); glycyl-tRNA synthetase beta chain: GYK47_01805.
- L-Isoleucine => L-Isoleucyl-tRNA(Ile). ATP + L-Isoleucine + tRNA(Ile) <=> AMP + Diphosphate + L-Isoleucyl-tRNA(Ile) (R03656, EC 6.1.1.5). Catalysed by isoleucyl-tRNA synthetase: ileS (GYK47_02915).
- L-Leucine => L-Leucyl-tRNA. ATP + L-Leucine + tRNA(Leu) <=> AMP + Diphosphate + L-Leucyl-tRNA (R03657, EC 6.1.1.4). Catalysed by leucyl-tRNA synthetase: GYK47_04430.
- L-Lysine => L-Lysyl-tRNA. ATP + L-Lysine + tRNA(Lys) <=> AMP + Diphosphate + L-Lysyl-tRNA (R03658, EC 6.1.1.6). Catalysed by lysyl-tRNA synthetase, class II: lysS (GYK47_06460).
- L-Methionine => L-Methionyl-tRNA. ATP + L-Methionine + tRNA(Met) <=> AMP + Diphosphate + L-Methionyl-tRNA (R03659, EC 6.1.1.10). Catalysed by methionyl-tRNA synthetase: metG (GYK47_05955).
- L-Methionyl-tRNA + 10-Formyltetrahydrofolate <=> Tetrahydrofolate + N-Formylmethionyl-tRNA (R03940, EC 2.1.2.9). Catalysed by methionyl-tRNA formyltransferase: GYK47_01170.
- L-Phenylalanine => L-Phenylalanyl-tRNA(Phe). ATP + L-Phenylalanine + tRNA(Phe) <=> AMP + Diphosphate + L-Phenylalanyl-tRNA(Phe) (R03660, EC 6.1.1.20). Catalysed by phenylalanyl-tRNA synthetase alpha chain: pheS (GYK47_01540).
- L-Proline => L-Prolyl-tRNA(Pro). ATP + L-Proline + tRNA(Pro) <=> AMP + Diphosphate + L-Prolyl-tRNA(Pro) (R03661, EC 6.1.1.15). Catalysed by prolyl-tRNA synthetase: GYK47_02655.
- L-Serine => L-Seryl-tRNA(Ser). ATP + L-Serine + tRNA(Ser) <=> AMP + Diphosphate + L-Seryl-tRNA(Ser) (R03662, EC 6.1.1.11). Catalysed by seryl-tRNA synthetase: serS (GYK47_04760).
- L-Threonine => L-Threonyl-tRNA(Thr). ATP + L-Threonine + tRNA(Thr) <=> AMP + Diphosphate + L-Threonyl-tRNA(Thr) (R03663, EC 6.1.1.3). Catalysed by threonyl-tRNA synthetase: thrS (GYK47_01445).
- L-Tryptophan => L-Tryptophanyl-tRNA(Trp). ATP + L-Tryptophan + tRNA(Trp) <=> AMP + Diphosphate + L-Tryptophanyl-tRNA(Trp) (R03664, EC 6.1.1.2). Catalysed by tryptophanyl-tRNA synthetase: trpS (GYK47_05940).
- L-Valine => L-Valyl-tRNA(Val). ATP + L-Valine + tRNA(Val) <=> AMP + Diphosphate + L-Valyl-tRNA(Val) (R03665, EC 6.1.1.9). Catalysed by valyl-tRNA synthetase: GYK47_01050.
- L-Aspartate => L-Aspartyl-tRNA(Asp). tRNA(Asp) + L-Aspartate + ATP <=> L-Aspartyl-tRNA(Asp) + Diphosphate + AMP (R05577, EC 6.1.1.12). Catalysed by aspartyl-tRNA synthetase: aspS (GYK47_01750).
- L-Glutamate => L-Glutamyl-tRNA(Glu). tRNA(Glu) + L-Glutamate + ATP <=> L-Glutamyl-tRNA(Glu) + Diphosphate + AMP (R05578, EC 6.1.1.24). Catalysed by nondiscriminating glutamyl-tRNA synthetase: GYK47_06230.
- L-Serine => L-Seryl-tRNA(Sec). ATP + L-Serine + tRNA(Sec) <=> AMP + Diphosphate + L-Seryl-tRNA(Sec) (R08218, EC 6.1.1.11). Catalysed by seryl-tRNA synthetase: serS.

Other genes on the map:
- GYK47_04675: tRNA-Ala [K14218]
- GYK47_05220: tRNA-Ala [K14218]
- GYK47_00270: tRNA-Arg [K14219]
- GYK47_02555: tRNA-Arg [K14219]
- GYK47_01610: tRNA-Arg [K14219]
- GYK47_04630: tRNA-Arg [K14219]
- GYK47_01340: tRNA-Arg [K14219]
- GYK47_03645: tRNA-Asn [K14220]
- GYK47_05205: tRNA-Asn [K14220]
- GYK47_04530: tRNA-Asp [K14221]
- GYK47_02530: tRNA-Asp [K14221]
- GYK47_04605: tRNA-Asp [K14221]
- GYK47_04500: tRNA-Cys [K14222]
- GYK47_00380: tRNA-Gln [K14223]
- GYK47_00395: tRNA-Gln [K14223]
- GYK47_04505: tRNA-Gln [K14223]
- GYK47_00910: tRNA-Gln [K14223]
- GYK47_04450: tRNA-Glu [K14224]
- GYK47_04545: tRNA-Glu [K14224]
- GYK47_00915: tRNA-Glu [K14224]
- GYK47_02565: tRNA-Gly [K14225]
- GYK47_04640: tRNA-Gly [K14225]
- GYK47_06465: tRNA-Gly [K14225]
- GYK47_02520: tRNA-Gly [K14225]
- GYK47_04595: tRNA-Gly [K14225]
- GYK47_05935: tRNA-Gly [K14225]
- GYK47_04510: tRNA-His [K14226]
- GYK47_02515: tRNA-Ile [K14227]
- GYK47_04590: tRNA-Ile [K14227]
- GYK47_04680: tRNA-Ile [K14227]
- GYK47_05225: tRNA-Ile [K14227]
- GYK47_00465: tRNA-Leu [K14228]
- GYK47_02560: tRNA-Leu [K14228]
- GYK47_04635: tRNA-Leu [K14228]
- GYK47_02575: tRNA-Leu [K14228]
- GYK47_04495: tRNA-Leu [K14228]
- GYK47_04340: tRNA-Leu [K14228]
- GYK47_04650: tRNA-Leu [K14228]
- GYK47_02580: tRNA-Lys [K14229]
- GYK47_04655: tRNA-Lys [K14229]
- GYK47_05555: tRNA-Lys [K14229]
- GYK47_02535: tRNA-Met [K14230]
- GYK47_04535: tRNA-Met [K14230]
- GYK47_04610: tRNA-Met [K14230]
- GYK47_02540: tRNA-Ile [K14230]
- GYK47_02545: tRNA-Met [K14230]
- GYK47_04615: tRNA-Ile [K14230]
- GYK47_04620: tRNA-Met [K14230]
- GYK47_02525: tRNA-Phe [K14231]
- GYK47_04525: tRNA-Phe [K14231]
- GYK47_04600: tRNA-Phe [K14231]
- GYK47_06470: tRNA-Pro [K14232]
- GYK47_02550: tRNA-Pro [K14232]
- GYK47_04625: tRNA-Pro [K14232]
- GYK47_01680: tRNA-Ser [K14233]
- GYK47_04540: tRNA-Ser [K14233]
- GYK47_04585: tRNA-Ser [K14233]
- GYK47_04455: tRNA-Ser [K14233]
- GYK47_02510: tRNA-Ser [K14233]
- GYK47_00840: tRNA-Thr [K14234]
- GYK47_05390: tRNA-Thr [K14234]
- GYK47_02570: tRNA-Thr [K14234]
- GYK47_04645: tRNA-Thr [K14234]
- GYK47_04935: tRNA-Thr [K14234]
- GYK47_04515: tRNA-Trp [K14235]
- GYK47_04520: tRNA-Tyr [K14236]
- GYK47_00390: tRNA-Tyr [K14236]
- GYK47_02585: tRNA-Val [K14237]
- GYK47_04445: tRNA-Val [K14237]
- GYK47_04660: tRNA-Val [K14237]
